Organism: Glycine max
Source: SoyCyc table of 20230103 (computationally predicted pathway/genome database)

Steps:
1. 2 ATP + hydrogen carbonate + ammonium => 2 ADP + phosphate + carbamoyl phosphate + 2 H+ (EC 6.3.4.16)
   enzyme: ammonia-dependent carbamoyl-phosphate synthase, encoded by Glyma.04G216000, Glyma.20G148781, Glyma.20G148741, Glyma.20G148861, Glyma.20G148821, Glyma.15G045100, Glyma.13G328600, Glyma.05G188500, Glyma.06G150000
2. L-ornithine + carbamoyl phosphate <=> H+ + L-citrulline + phosphate (EC 2.1.3.3)
   enzyme: ornithine carbamoyltransferase, encoded by Glyma.04G030500, Glyma.06G030600
   follows step 5
3. L-aspartate + L-citrulline + ATP => H+ + L-arginino-succinate + diphosphate + AMP (EC 6.3.4.5)
   enzyme: argininosuccinate synthase, encoded by Glyma.17G128600, Glyma.08G043450, Glyma.08G043400, Glyma.05G046700, Glyma.05G236000, Glyma.05G046900, Glyma.06G171600
4. L-arginino-succinate => L-arginine + fumarate (EC 4.3.2.1)
   enzyme: argininosuccinate lyase, encoded by Glyma.04G094600, Glyma.06G096700
5. H2O + L-arginine => urea + L-ornithine (EC 3.5.3.1)
   enzyme: arginase, encoded by Glyma.17G131300, Glyma.01G140200, Glyma.03G028000

Genes (23): Glyma.04G216000, Glyma.20G148781, Glyma.20G148741, Glyma.20G148861, Glyma.20G148821, Glyma.15G045100, Glyma.13G328600, Glyma.05G188500, Glyma.06G150000, Glyma.04G030500, Glyma.06G030600, Glyma.17G128600, Glyma.08G043450, Glyma.08G043400, Glyma.05G046700, Glyma.05G236000, Glyma.05G046900, Glyma.06G171600, Glyma.04G094600, Glyma.06G096700, Glyma.17G131300, Glyma.01G140200, Glyma.03G028000

Pathway name: urea cycle

Identifier: PWY-4984
Synonyms: Krebs ornithine cycle; Krebs-Henseleit cycle
Pathway class: Nitrogen Compound Metabolism
Evidence in the reference record: computational

Summary (from the reference record of this pathway):
General background: L-arginine is an essential protein amino acid which is involved in a variety of vital cellular and developmental functions and is metabolized in several pathways, e.g. in the urea cycle (this pathway). Arginine contributes to the biosynthesis of polyamines (compare superpathway of polyamine biosynthesis), represents a storage and transport form of nitrogen and is a precursor for the formation of the signaling molecule nitric oxide (NO) (see citrulline-nitric oxide cycle) [PMID 13958361]. It has been shown that in plants arginine embodies the highest amount of free amino acid nitrogen which can reach up to 50% in developing seedlings [PMID 16666818]. In this cycle urea is formed from two amino groups stemming from arginine and ammonia. In comparison to ammonia urea is a rather nontoxic compound and may serve as storage compound for recyclable nitrogen. About the pathway: Most but not all enzymes involved in the urea cycle have been characterized in plants. While information about argininosuccinate synthase and carbamoyl phosphate synthase (ammonia) remains sparse the three residual enzymes, ornithine carbamoyltransferase, argininosuccinate lyase and arginase have been distinguished in Arabidopsis thaliana. The cDNA encoding for ornithine carbamoyltransferase (OTC) catalyzing the formation of citrulline has been identified from a T-DNA-tagged mutant [PMID 10561504] and the argininosuccinate lyase, the enzyme that reversibly converts argininosuccinate to arginine and fumarate has been partially purified from Arabidopsis [PMID 17651442]. The last step in the pathway the hydrolyzation of arginine to form ornithine under the liberation of urea is catalyzed by arginase. The enzymatic activity has bee confirmed by functional complementation of an arginase-deficient yeast mutant [PMID 7770544]. Arginase has been localized to mitochondria in soybean [PMID 10787060] which is also expected to be the case for other plants. Therefore arginine must enter the mitochondrion for further metabolization (e.g. arginase), and the resulting ornithine is exported from this organelle indicating the existence of amino acid transporters involved in the pathway. Recently mitochondrial transporters specific for arginine have been found and characterized in Arabidopsis supporting the current view of the pathway [PMID 16730327].
